Williamsia_sp__Leaf354_SEED_model (roschlec/phdproject): Retinol metabolism
Organism: Williamsia sp. Leaf354
4 reactions and 9 genes.
The model file names no subsystems; reactions are grouped by the subsystem or pathway that their identifiers have in BiGG, VMH, KEGG or MetaCyc, so a group may be only a fragment of its pathway.

1. Palmitoyl-CoA:retinol O-acyltransferase, EC 2.3.1.76
   Palmitoyl-CoA + Retinol <=> CoA + Retinol palmitate  (cytosol_0)
   Genes: fig|1736349.4.peg.954

2. Acyl-CoA:retinol O-acyltransferase, EC 2.3.1.76
   Retinol + Acyl-CoA <=> CoA + H+ + Retinyl ester  (cytosol_0)
   Genes: fig|1736349.4.peg.954

3. Retinol:NAD+ oxidoreductase, EC 1.1.1.1, 1.1.1.105
   NAD + Retinol <=> NADH + H+ + Retinal  (cytosol_0)
   Genes: fig|1736349.4.peg.102 or fig|1736349.4.peg.2392 or fig|1736349.4.peg.3832 or fig|1736349.4.peg.1668 or fig|1736349.4.peg.1181 or fig|1736349.4.peg.3616 or fig|1736349.4.peg.3048 or fig|1736349.4.peg.2549

4. Palmitoyl-CoA:retinol O-acyltransferase, EC 2.3.1.76
   Palmitoyl-CoA + 11-cis-Retinol <=> CoA + 11-cis-Retinyl palmitate  (cytosol_0)
   Genes: fig|1736349.4.peg.954

Genes: fig|1736349.4.peg.954, fig|1736349.4.peg.102, fig|1736349.4.peg.2392, fig|1736349.4.peg.3832, fig|1736349.4.peg.1668, fig|1736349.4.peg.1181, fig|1736349.4.peg.3616, fig|1736349.4.peg.3048, fig|1736349.4.peg.2549